Alpha-ribazole biosynthesis in Micromonospora viridifaciens

Class: Nucleoside biosynthesis. Proteins placed by automatic annotation (unreviewed entries).

Sub-pathway: alpha-ribazole from 5,6-dimethylbenzimidazole
Step 1 of 2: nicotinate-nucleotide--dimethylbenzimidazole phosphoribosyltransferase (EC 2.4.2.21). Genes: cobT (GA0074695_1555, A0A1C4VKP9)
  5,6-dimethylbenzimidazole + nicotinate beta-D-ribonucleotide = alpha-ribazole 5'-phosphate + nicotinate + H(+) [RHEA:11196]
